Phytohormone action > signalling peptides > CRP (cysteine-rich-peptide) category > GASA/GAST-peptide activity
Secale cereale, MapMan bin assignment (PLAZA 5.0)

Identifier: 11.10.2.1
Parent bin: Phytohormone action > signalling peptides > CRP (cysteine-rich-peptide) category
Child terms with annotated genes: Phytohormone action > signalling peptides > CRP (cysteine-rich-peptide) category > GASA/GAST-peptide activity > GASA-precursor polypeptide (18)

Phytohormone action > signalling peptides > CRP (cysteine-rich-peptide) category > GASA/GAST-peptide activity > GASA-precursor polypeptide (18):
- GWHGASIY018938
- GWHGASIY006275
- GWHGASIY017632
- GWHGASIY043306
- GWHGASIY033989
- GWHGASIY028311
- GWHGASIY017645
- GWHGASIY042046
- GWHGASIY040720
- GWHGASIY003541
- GWHGASIY003554
- GWHGASIY007507
- GWHGASIY009203
- GWHGASIY043788
- GWHGASIY042832
- GWHGASIY026372
- GWHGASIY036037
- GWHGASIY004510
